MapMan bin: Vesicle trafficking > ER export trafficking
Species: Setaria italica
Database: MapMan bin assignment (PLAZA 5.0)
Identifier: 22.1
Parent bin: Vesicle trafficking
Child terms with annotated genes: Vesicle trafficking > ER export trafficking > Coat protein II (COPII) coatomer machinery (20); Vesicle trafficking > ER export trafficking > protein cargo receptor activities (14); Vesicle trafficking > ER export trafficking > vesicle tethering (9)

Vesicle trafficking > ER export trafficking > Coat protein II (COPII) coatomer machinery (20):
- Seita.8G114200
- Seita.5G158900
- Seita.4G044200
- Seita.3G335900
- Seita.8G120000
- Seita.5G151500
- Seita.2G232200
- Seita.3G302100
- Seita.7G016400
- Seita.8G099800
- Seita.2G416500
- Seita.2G220900
- Seita.1G004100
- Seita.5G058700
- Seita.2G096100
- Seita.4G004500
- Seita.2G232300
- Seita.9G097400
- Seita.8G189700
- Seita.6G182100

Vesicle trafficking > ER export trafficking > protein cargo receptor activities (14):
Seita.6G224500, Seita.6G179400, Seita.4G025600, Seita.3G355900, Seita.2G010600, Seita.9G417300, Seita.2G267300, Seita.5G470100, Seita.2G401900, Seita.9G388800, Seita.4G083200, Seita.9G096000, Seita.1G333000, Seita.2G226600

Vesicle trafficking > ER export trafficking > vesicle tethering (9):
- Seita.1G231700
- Seita.2G409800
- Seita.3G100900
- Seita.3G198200
- Seita.4G072500
- Seita.4G288500
- Seita.5G014100
- Seita.7G097900
- Seita.7G157700
